# Vitamin B6 metabolism - Fusobacterium hwasookii
KEGG pathway fhw00750
Organism: Fusobacterium hwasookii (Prokaryotes > Bacteria > Fusobacteriota > Fusobacterium)
Genes are placed on KEGG's reference pathway by orthology. The organism may not use every step.
Class: Metabolism > Metabolism of cofactors and vitamins

Reactions
D-Ribose 5-phosphate + D-Glyceraldehyde 3-phosphate + L-Glutamine => Pyridoxal phosphate. D-Ribose 5-phosphate + D-Glyceraldehyde 3-phosphate + L-Glutamine <=> Pyridoxal phosphate + L-Glutamate + 3 H2O + Orthophosphate (R10089, EC 4.3.3.6). Catalysed by pyridoxal 5'-phosphate synthase pdxS subunit: RN87_04475.
O-Phospho-4-hydroxy-L-threonine => 4-Hydroxy-L-threonine. O-Phospho-4-hydroxy-L-threonine + H2O <=> 4-Hydroxy-L-threonine + Orthophosphate (R05086, EC 4.2.3.1). Catalysed by threonine synthase: RN87_06590.
